Organism: Marinobacter psychrophilus. Proteins placed by automatic annotation (unreviewed entries).

Sub-pathway: 3-deoxy-D-manno-octulosonate from D-ribulose 5-phosphate
Step 2 of 3: 3-deoxy-8-phosphooctulonate synthase (EC 2.5.1.55). Genes: kdsA (ABA45_06675, A0A0H4I302)
  D-arabinose 5-phosphate + phosphoenolpyruvate + H2O = 3-deoxy-alpha-D-manno-2-octulosonate-8-phosphate + phosphate [RHEA:14053]

Pathway: 3-deoxy-D-manno-octulosonate biosynthesis (carbohydrate biosynthesis) in Marinobacter psychrophilus.
